Type III secretion system in Nocardia brasiliensis ATCC 700358 HUJEG-1

Genome GCF_000250675.2 (Actinomycetota); 1 of 37 orthologous groups present.

- SctG, Type III secretion system pilotin YscW/InvH/MxiM, SctG/YbaY family (COG3126): O3I_RS42835 (WP_014985262.1, 139 aa)
Not found in this genome: FlgN (COG3418), MltE (COG0741), LcrH (COG6021), LcrQ (COG6030), SctA (COG6009), SctB (COG6010), SctD (COG6011), SctE (COG5613), SctF (COG6012), SctI (COG6013), SctJ (COG4669), SctK (COG6014), SctL (COG1317), SctN (COG1157), SctO (COG6015), SctP (COG6016), SctQ (COG1886), SctR (COG4790), SctS (COG4794), SctT (COG4791), SctU (COG4792), SctV (COG4789), SctW (COG6017), SycN (COG6023), TyeA (COG6024), YlqH (COG2257), YopE (COG6025), YopH (COG5599), YopM (COG4886), YopP (COG6026), YopR (COG6028), YopT (COG6029), YscB (COG6020), YscE (COG6019), YscG (COG6018), YscX (COG6022)
